Glycogen biosynthesis in Flavobacterium hercynium

Class: Glycan biosynthesis. Proteins placed by automatic annotation (unreviewed entries).

Member: starch synthase (EC 2.4.1.21). Genes: glgA (B0A66_17285, A0A226GZK5)
  [(1->4)-alpha-D-glucosyl](n) + ADP-alpha-D-glucose = [(1->4)-alpha-D-glucosyl](n+1) + ADP + H(+) [RHEA:18189]
Other members. Genes: glgB (B0A66_17295, A0A226GXY4)
